Coenzyme F0 biosynthesis in Micromonospora arborensis

Class: Cofactor biosynthesis. Proteins placed by automatic annotation (unreviewed entries).

Member: 5-amino-6-(D-ribitylamino)uracil--L-tyrosine 4-hydroxyphenyl transferase (EC 2.5.1.147); 7,8-didemethyl-8-hydroxy-5-deazariboflavin synthase (EC 4.3.1.32). Genes: fbiC (C7C45_03065, A0A318NTY2)
  5-amino-6-(D-ribitylamino)uracil + L-tyrosine + S-adenosyl-L-methionine = 5-amino-5-(4-hydroxybenzyl)-6-(D-ribitylimino)-5,6-dihydrouracil + 2-iminoacetate + 5'-deoxyadenosine + L-methionine + H(+) [RHEA:55200]
  5-amino-5-(4-hydroxybenzyl)-6-(D-ribitylimino)-5,6-dihydrouracil + S-adenosyl-L-methionine = 7,8-didemethyl-8-hydroxy-5-deazariboflavin + 5'-deoxyadenosine + L-methionine + NH4(+) + H(+) [RHEA:55204]
